Cysteine and methionine metabolism - Modestobacter italicus
KEGG pathway mmar00270
Organism: Modestobacter italicus (Prokaryotes > Bacteria > Actinomycetota > Modestobacter)
Genes are placed on KEGG's reference pathway by orthology. The organism may not use every step.
Class: Metabolism > Amino acid metabolism

Cysteine and methionine are sulfur-containing amino acids. Cysteine is synthesized from serine through different pathways in different organism groups. In bacteria and plants, cysteine is converted from serine (via acetylserine) by transfer of hydrogen sulfide. In animals, methionine-derived homocysteine is used as sulfur source and its condensation product with serine (cystathionine) is converted to cysteine. Cysteine is metabolized to pyruvate in multiple routes. Methionine is an essential amino acid, which animals cannot synthesize. In bacteria and plants, methionine is synthesized from aspartate. S-Adenosylmethionine (SAM), synthesized from methionine and ATP, is a methyl group donor in many important transfer reactions including DNA methylation for regulation of gene expression. SAM may also be used to regenerate methionine in the methionine salvage pathway.

## Methionine biosynthesis, aspartate => homoserine => methionine (module M00017, complete in this genome)
(1) L-Aspartate => 4-Phospho-L-aspartate. ATP + L-Aspartate <=> ADP + 4-Phospho-L-aspartate (R00480, EC 2.7.2.4). Catalysed by aspartate kinase: ask (MODMU_0586).
(2) 4-Phospho-L-aspartate => L-Aspartate 4-semialdehyde. L-Aspartate 4-semialdehyde + Orthophosphate + NADP+ <=> 4-Phospho-L-aspartate + NADPH + H+ (R02291, EC 1.2.1.11). Catalysed by aspartate-semialdehyde dehydrogenase: asd (MODMU_0587).
(3) L-Aspartate 4-semialdehyde <=> L-Homoserine. L-Homoserine + NAD+ <=> L-Aspartate 4-semialdehyde + NADH + H+ (R01773, EC 1.1.1.3). Catalysed by homoserine dehydrogenase: hom (MODMU_4559). Alternatively: L-Homoserine + NADP+ <=> L-Aspartate 4-semialdehyde + NADPH + H+ (R01775, EC 1.1.1.3). Catalysed by homoserine dehydrogenase: hom.
(4) L-Homoserine <=> O-Succinyl-L-homoserine. Succinyl-CoA + L-Homoserine <=> CoA + O-Succinyl-L-homoserine (R01777, EC 2.3.1.46). Catalysed by homoserine O-acetyltransferase/O-succinyltransferase: MODMU_1320, metX (MODMU_5328).
(5) O-Succinyl-L-homoserine => L-Cystathionine. O-Succinyl-L-homoserine + L-Cysteine <=> L-Cystathionine + Succinate (R03260, EC 2.5.1.48). Catalysed by cystathionine gamma-synthase: metB (MODMU_4606).
(6) From the product of step 3: L-Homoserine => O-Phospho-L-homoserine. ATP + L-Homoserine <=> ADP + O-Phospho-L-homoserine (R01771, EC 2.7.1.39). Catalysed by homoserine kinase: thrB (MODMU_4557).
(7) O-Phospho-L-homoserine => L-Cystathionine. Reaction R13363. No gene is listed for this step.
(8) L-Cystathionine => L-Homocysteine. L-Cystathionine + H2O <=> L-Homocysteine + Ammonia + Pyruvate (R01286, EC 4.4.1.13). Catalysed by cysteine-S-conjugate beta-lyase: MODMU_0219.
(9) L-Homocysteine => L-Methionine. 5-Methyltetrahydrofolate + L-Homocysteine <=> Tetrahydrofolate + L-Methionine (R00946, EC 2.1.1.13). Catalysed by 5-methyltetrahydrofolate--homocysteine methyltransferase: metH (MODMU_2592). Alternatively: 5-Methyltetrahydropteroyltri-L-glutamate + L-Homocysteine <=> Tetrahydropteroyltri-L-glutamate + L-Methionine (R04405, EC 2.1.1.14). Catalysed by 5-methyltetrahydropteroyltriglutamate--homocysteine methyltransferase: metE (MODMU_1253).

## Methionine degradation (module M00035, complete in this genome)
(1) L-Methionine => S-Adenosyl-L-methionine. Orthophosphate + Diphosphate + S-Adenosyl-L-methionine <=> ATP + L-Methionine + H2O (R00177, EC 2.5.1.6). Catalysed by S-adenosylmethionine synthetase: metK (MODMU_3311).
(2) S-Adenosyl-L-methionine => S-Adenosyl-L-homocysteine. S-Adenosyl-L-methionine + DNA cytosine <=> S-Adenosyl-L-homocysteine + 5-Methylcytosine in DNA (R04858, EC 2.1.1.37). Catalysed by DNA (cytosine-5)-methyltransferase 1: sacIM (MODMU_4139).
(3) S-Adenosyl-L-homocysteine => L-Homocysteine. S-Adenosyl-L-homocysteine + H2O <=> Adenosine + L-Homocysteine (R00192, EC 3.13.2.1). Catalysed by adenosylhomocysteinase: MODMU_4689.
(4) L-Serine + L-Homocysteine => L-Cystathionine. L-Serine + L-Homocysteine <=> L-Cystathionine + H2O (R01290, EC 4.2.1.22). Catalysed by cystathionine beta-synthase: cbs (MODMU_4605).

## Further reactions
  5'-Methylthioadenosine => S-Methyl-5-thio-D-ribose 1-phosphate. 5'-Methylthioadenosine + Orthophosphate <=> Adenine + S-Methyl-5-thio-D-ribose 1-phosphate (R01402, EC 2.4.2.28). Catalysed by purine-nucleoside/S-methyl-5'-thioadenosine phosphorylase / adenosine deaminase: MODMU_3450.
  L-Cystathionine <=> L-Cysteine. L-Cystathionine + H2O <=> L-Cysteine + Ammonia + 2-Oxobutanoate (R01001, EC 4.4.1.1). Catalysed by cystathionine gamma-lyase: MODMU_4454.
  O-Acetyl-L-serine + Hydrogen sulfide => L-Cysteine. O-Acetyl-L-serine + Hydrogen sulfide <=> L-Cysteine + Acetate (R00897, EC 2.5.1.47). Catalysed by cysteine synthase: MODMU_4503.
  Methanethiol => L-Methionine. O-Acetyl-L-homoserine + Methanethiol <=> L-Methionine + Acetate (R00651, EC 2.5.1.49). Catalysed by O-acetylhomoserine (thiol)-lyase: metC (MODMU_0381), metC (MODMU_5327).
  5'-Methylthioadenosine => 5'-S-Methyl-5'-thioinosine. 5'-Methylthioadenosine + H2O <=> 5'-S-Methyl-5'-thioinosine + Ammonia (R09660, EC 3.5.4.31). Catalysed by 5-methylthioadenosine/S-adenosylhomocysteine deaminase: MODMU_4100, mtaD (MODMU_5361).
  L-Homocysteine => L-Methionine. S-Methyl-L-methionine + L-Homocysteine <=> 2 L-Methionine (R11063, EC 2.1.1.10). Catalysed by homocysteine S-methyltransferase: mmuM (MODMU_3251).
  S-Inosyl-L-homocysteine => S-Adenosyl-L-homocysteine. S-Adenosyl-L-homocysteine + H2O <=> S-Inosyl-L-homocysteine + Ammonia (R00193, EC 3.5.4.28). Catalysed by 5-methylthioadenosine/S-adenosylhomocysteine deaminase: MODMU_4100, mtaD.
  L-Homoserine => O-Acetyl-L-homoserine. Acetyl-CoA + L-Homoserine <=> CoA + O-Acetyl-L-homoserine (R01776, EC 2.3.1.31). Catalysed by homoserine O-acetyltransferase/O-succinyltransferase: MODMU_1320, metX.
  O-Acetyl-L-homoserine => L-Homocysteine. O-Acetyl-L-homoserine + Hydrogen sulfide <=> L-Homocysteine + Acetate (R01287, EC 2.5.1.49). Catalysed by O-acetylhomoserine (thiol)-lyase: metC.
  O-Acetyl-L-homoserine => L-Homocysteine. O-Acetyl-L-homoserine + Thiosulfate + Thioredoxin + H+ <=> L-Homocysteine + Sulfite + Thioredoxin disulfide + Acetate (R02026). Catalysed by cystathionine gamma-synthase: metB; O-acetylhomoserine (thiol)-lyase: metC.
  O-Acetyl-L-homoserine => L-Cystathionine. O-Acetyl-L-homoserine + L-Cysteine <=> L-Cystathionine + Acetate (R03217, EC 2.5.1.48). Catalysed by cystathionine gamma-synthase: metB.
  O-Succinyl-L-homoserine => 2-Oxobutanoate. O-Succinyl-L-homoserine + H2O <=> 2-Oxobutanoate + Succinate + Ammonia (R00999, EC 2.5.1.48). Catalysed by cystathionine gamma-synthase: metB.
  2-Oxobutanoate <=> (S)-2-Aminobutanoate. (S)-2-Aminobutanoate + 2-Oxoglutarate <=> 2-Oxobutanoate + L-Glutamate (R10991, EC 2.6.1.42). Catalysed by branched-chain amino acid aminotransferase: ilvE (MODMU_4366).
  O-Succinyl-L-homoserine => L-Homocysteine. O-Succinyl-L-homoserine + Hydrogen sulfide <=> L-Homocysteine + Succinate (R01288, EC 2.5.1.48). Catalysed by cystathionine gamma-synthase: metB.
  L-Cysteine <=> Pyruvate. L-Cysteine + H2O <=> Hydrogen sulfide + Pyruvate + Ammonia (R00782, EC 4.4.1.1, 4.4.1.13). Catalysed by cystathionine gamma-lyase: MODMU_4454; cysteine-S-conjugate beta-lyase: MODMU_0219.
  3-Sulfino-L-alanine => 3-Sulfinylpyruvate. 3-Sulfino-L-alanine + 2-Oxoglutarate <=> 3-Sulfinylpyruvate + L-Glutamate (R02619, EC 2.6.1.1). Catalysed by aspartate aminotransferase: asp (MODMU_4938).
  Mercaptopyruvate => Pyruvate. Mercaptopyruvate + Thioredoxin <=> Hydrogen sulfide + Pyruvate + Thioredoxin disulfide (R03105, EC 2.8.1.2). Catalysed by thiosulfate/3-mercaptopyruvate sulfurtransferase: MODMU_3596, cysA (MODMU_5045).
  L-Cysteine <=> Mercaptopyruvate. L-Cysteine + 2-Oxoglutarate <=> Mercaptopyruvate + Glutamate (R00896, EC 2.6.1.1). Catalysed by aspartate aminotransferase: asp.
  L-Cysteate <=> 3-Sulfopyruvate. L-Cysteate + 2-Oxoglutarate <=> 3-Sulfopyruvate + L-Glutamate (R02433, EC 2.6.1.1). Catalysed by aspartate aminotransferase: asp.
  L-Cysteate => HSO3- + Pyruvate. L-Cysteate + H2O <=> Pyruvate + HSO3- + Ammonia (R07634, EC 4.4.1.25). Catalysed by L-cysteate sulfo-lyase: MODMU_3995.
  L-Cystine => Thiocysteine. L-Cystine + H2O <=> Pyruvate + Ammonia + Thiocysteine (R02408, EC 4.4.1.1, 4.4.1.13). Catalysed by cystathionine gamma-lyase: MODMU_4454; cysteine-S-conjugate beta-lyase: MODMU_0219.
  L-Serine => Dehydroalanine. L-Serine <=> Dehydroalanine + H2O (R00590, EC 4.3.1.17). Catalysed by L-serine dehydratase: sdaA (MODMU_2884), sdaA (MODMU_3076).
  O-Phospho-L-serine <=> 3-Phosphonooxypyruvate. O-Phospho-L-serine + 2-Oxoglutarate <=> 3-Phosphonooxypyruvate + L-Glutamate (R04173, EC 2.6.1.52). Catalysed by phosphoserine aminotransferase: serC (MODMU_0878).
  3-Phosphonooxypyruvate <=> 3-Phospho-D-glycerate. 3-Phospho-D-glycerate + NAD+ <=> 3-Phosphonooxypyruvate + NADH + H+ (R01513, EC 1.1.1.95). Catalysed by D-3-phosphoglycerate dehydrogenase / 2-oxoglutarate reductase: serA (MODMU_4476).
  O-Phospho-L-serine => L-Cysteine. O-Phospho-L-serine + Hydrogen sulfide <=> L-Cysteine + Orthophosphate (R07274, EC 2.5.1.47). Catalysed by cysteine synthase: MODMU_4503.
  1-Aminocyclopropane-1-carboxylate => 2-Oxobutanoate. 1-Aminocyclopropane-1-carboxylate + H2O <=> 2-Oxobutanoate + Ammonia (R00997, EC 3.5.99.7). Catalysed by 1-aminocyclopropane-1-carboxylate deaminase: acdS (MODMU_0104).
  (2R)-3-Sulfolactate <=> 3-Sulfopyruvate. (2R)-3-Sulfolactate + NAD+ <=> 3-Sulfopyruvate + NADH + H+ (R07136, EC 1.1.1.37). Catalysed by malate dehydrogenase: mdh (MODMU_4825).
  D-Cysteate + H2O <=> Pyruvate + HSO3- + Ammonia (R13759). Catalysed by L-cysteate sulfo-lyase: MODMU_3995.

## Compounds on the reference map, across all species
S-Adenosyl-L-methionine; S-Adenosyl-L-homocysteine; Pyruvate; L-Alanine; L-Aspartate; Glutathione; Sulfate; L-Serine; L-Methionine; Sulfite; L-Cysteine; 2-Oxobutanoate; L-Homocysteine; 5'-Methylthioadenosine; 3-Phospho-D-glycerate; L-Homoserine; Hydrogen sulfide; Methanethiol; L-Aspartate 4-semialdehyde; L-Cystine; L-Cysteate; 3-Sulfino-L-alanine; D-Cysteine; Mercaptopyruvate; O-Acetyl-L-serine; O-Phospho-L-serine; O-Acetyl-L-homoserine; O-Phospho-L-homoserine; O-Succinyl-L-homoserine; S-Adenosylmethioninamine; 4-Methylthio-2-oxobutanoic acid; 1-Aminocyclopropane-1-carboxylate; L-Homocystine; Thiocysteine; Dehydroalanine; L-Cystathionine; (S)-2-Aminobutanoate; L-Methionine S-oxide; 4-Phospho-L-aspartate; 5-Methylthio-D-ribose; N-Formylmethionine; 3-Phosphonooxypyruvate; S-Inosyl-L-homocysteine; S-Ribosyl-L-homocysteine; S-Methyl-5-thio-D-ribose 1-phosphate; S-Methyl-5-thio-D-ribulose 1-phosphate; Nicotianamine; Aminoacyl-L-methionine; S-Glutathionyl-L-cysteine; 3-Sulfinylpyruvate; 3-Sulfopyruvate; 3-Mercaptolactate; S-Sulfo-L-cysteine; Ethylene; 3-(Methylthio)propanoate; Sulfur dioxide; 1-Deoxy-D-xylulose 5-phosphate; HSO3-; (S)-3-Sulfolactate; (2R)-3-Sulfolactate; 1,2-Dihydroxy-5-(methylthio)pent-1-en-3-one; 2,3-Diketo-5-methylthiopentyl-1-phosphate; 2-Hydroxy-3-keto-5-methylthiopentenyl-1-phosphate; N-Acyl-L-homoserine lactone; 5'-S-Methyl-5'-thioinosine; gamma-L-Glutamyl-L-2-aminobutyrate; Ophthalmate; S-Methyl-1-thio-D-xylulose 5-phosphate

## Modules complete in this genome
  Methionine degradation (M00035)
  Cysteine biosynthesis, homocysteine + serine => cysteine (M00338)
  Methionine biosynthesis, aspartate => homoserine => methionine (M00017)

## Related pathways
  Glycolysis / Gluconeogenesis; Alanine, aspartate and glutamate metabolism; Glycine, serine and threonine metabolism; Valine, leucine and isoleucine biosynthesis; Taurine and hypotaurine metabolism; Glutathione metabolism; Pyruvate metabolism; Propanoate metabolism; Pantothenate and CoA biosynthesis; Terpenoid backbone biosynthesis; Sulfur metabolism
